IMP biosynthesis via de novo pathway in Modestobacter versicolor

Class: Purine metabolism. Proteins placed by automatic annotation (unreviewed entries).

Sub-pathway: 5-amino-1-(5-phospho-D-ribosyl)imidazole from N(2)-formyl-N(1)-(5-phospho-D-ribosyl)glycinamide
Step 1 of 2: phosphoribosylformylglycinamidine synthase (EC 6.3.5.3). Genes: purL (DMO24_04185, A0A323VEY2), purS (DMO24_04195, A0A323VHP8)
  N(2)-formyl-N(1)-(5-phospho-beta-D-ribosyl)glycinamide + L-glutamine + ATP + H2O = 2-formamido-N(1)-(5-O-phospho-beta-D-ribosyl)acetamidine + L-glutamate + ADP + phosphate + H(+) [RHEA:17129]
Step 1 of 2: phosphoribosylformylglycinamidine synthase (EC 6.3.5.3); glutaminase (EC 3.5.1.2). Genes: purQ (DMO24_04190, A0A323VD31)
  N(2)-formyl-N(1)-(5-phospho-beta-D-ribosyl)glycinamide + L-glutamine + ATP + H2O = 2-formamido-N(1)-(5-O-phospho-beta-D-ribosyl)acetamidine + L-glutamate + ADP + phosphate + H(+) [RHEA:17129]
  L-glutamine + H2O = L-glutamate + NH4(+) [RHEA:15889]
Step 2 of 2: phosphoribosylformylglycinamidine cyclo-ligase (EC 6.3.3.1). Genes: purM (DMO24_04155, A0A323VEJ6)
  2-formamido-N(1)-(5-O-phospho-beta-D-ribosyl)acetamidine + ATP = 5-amino-1-(5-phospho-beta-D-ribosyl)imidazole + ADP + phosphate + H(+) [RHEA:23032]

Sub-pathway: 5-amino-1-(5-phospho-D-ribosyl)imidazole-4-carboxylate from 5-amino-1-(5-phospho-D-ribosyl)imidazole (N5-CAIR route)
Step 1 of 2: 5-(carboxyamino)imidazole ribonucleotide synthase (EC 6.3.4.18). Genes: purK (DMO24_01100, A0A323VEL9)
  5-amino-1-(5-phospho-beta-D-ribosyl)imidazole + hydrogencarbonate + ATP = 5-carboxyamino-1-(5-phospho-D-ribosyl)imidazole + ADP + phosphate + 2 H(+) [RHEA:19317]
Step 2 of 2: 5-(carboxyamino)imidazole ribonucleotide mutase (EC 5.4.99.18). Genes: purE (DMO24_01105, A0A323VWN8)
  5-carboxyamino-1-(5-phospho-D-ribosyl)imidazole + H(+) = 5-amino-1-(5-phospho-D-ribosyl)imidazole-4-carboxylate [RHEA:13193]

Sub-pathway: 5-amino-1-(5-phospho-D-ribosyl)imidazole-4-carboxamide from 5-amino-1-(5-phospho-D-ribosyl)imidazole-4-carboxylate
Step 1 of 2: phosphoribosylaminoimidazolesuccinocarboxamide synthase (EC 6.3.2.6). Genes: purC (DMO24_04205, A0A323VUU0)
  5-amino-1-(5-phospho-D-ribosyl)imidazole-4-carboxylate + L-aspartate + ATP = (2S)-2-[5-amino-1-(5-phospho-beta-D-ribosyl)imidazole-4-carboxamido]succinate + ADP + phosphate + 2 H(+) [RHEA:22628]
Step 2 of 2: adenylosuccinate lyase (EC 4.3.2.2). Genes: DMO24_04210 (A0A323VD69)
  (2S)-2-[5-amino-1-(5-phospho-beta-D-ribosyl)imidazole-4-carboxamido]succinate = 5-amino-1-(5-phospho-beta-D-ribosyl)imidazole-4-carboxamide + fumarate [RHEA:23920]
  N(6)-(1,2-dicarboxyethyl)-AMP = fumarate + AMP [RHEA:16853]

Sub-pathway: IMP from 5-formamido-1-(5-phospho-D-ribosyl)imidazole-4-carboxamide
Step 1 of 1: IMP cyclohydrolase (EC 3.5.4.10); phosphoribosylaminoimidazolecarboxamide formyltransferase (EC 2.1.2.3). Genes: purH (DMO24_17510, A0A323VJ36)
  IMP + H2O = 5-formamido-1-(5-phospho-D-ribosyl)imidazole-4-carboxamide [RHEA:18445]
  (6R)-10-formyltetrahydrofolate + 5-amino-1-(5-phospho-beta-D-ribosyl)imidazole-4-carboxamide = 5-formamido-1-(5-phospho-D-ribosyl)imidazole-4-carboxamide + (6S)-5,6,7,8-tetrahydrofolate [RHEA:22192]

Sub-pathway: N(1)-(5-phospho-D-ribosyl)glycinamide from 5-phospho-alpha-D-ribose 1-diphosphate
Step 1 of 2: amidophosphoribosyltransferase (EC 2.4.2.14). Genes: purF (DMO24_04160, A0A323VDE1)
  5-phospho-beta-D-ribosylamine + L-glutamate + diphosphate = 5-phospho-alpha-D-ribose 1-diphosphate + L-glutamine + H2O [RHEA:14905]
Step 2 of 2: phosphoribosylamine--glycine ligase (EC 6.3.4.13). Genes: purD (DMO24_22105, A0A323V319)
  5-phospho-beta-D-ribosylamine + glycine + ATP = N(1)-(5-phospho-beta-D-ribosyl)glycinamide + ADP + phosphate + H(+) [RHEA:17453]

Sub-pathway: formate from 10-formyl-5,6,7,8-tetrahydrofolate
Step 1 of 1: formyltetrahydrofolate deformylase (EC 3.5.1.10). Genes: purU (DMO24_09490, A0A323VAD7)
  (6R)-10-formyltetrahydrofolate + H2O = (6S)-5,6,7,8-tetrahydrofolate + formate + H(+) [RHEA:19833]
